# Cellular respiration > tricarboxylic acid cycle > succinate dehydrogenase complex > components > component SDH6

Organism: Glycine max
Source: MapMan bin assignment (MapMan store resource 533)

Genes assigned to this bin (1):
- LOC100777981 (uncharacterized LOC100777981)

Identifier: 2.3.6.1.6
Parent bin: Cellular respiration > tricarboxylic acid cycle > succinate dehydrogenase complex > components
